Organism: Marinobacter daqiaonensis. Proteins placed by automatic annotation (unreviewed entries).

Sub-pathway: 5-aminolevulinate from L-glutamyl-tRNA(Glu)
Step 1 of 2: glutamyl-tRNA reductase (EC 1.2.1.70). Genes: hemA (SAMN05216203_2694, A0A1I6J682)
  (S)-4-amino-5-oxopentanoate + tRNA(Glu) + NADP(+) = L-glutamyl-tRNA(Glu) + NADPH + H(+) [RHEA:12344]
Step 2 of 2: glutamate-1-semialdehyde 2,1-aminomutase (EC 5.4.3.8). Genes: hemL (SAMN05216203_3400, A0A1I6JWS9)
  (S)-4-amino-5-oxopentanoate = 5-aminolevulinate [RHEA:14265]

Sub-pathway: coproporphyrinogen-III from 5-aminolevulinate
Step 1 of 4: porphobilinogen synthase (EC 4.2.1.24). Genes: SAMN05216203_3207 (A0A1I6JRX2)
  2 5-aminolevulinate = porphobilinogen + 2 H2O + H(+) [RHEA:24064]
Step 2 of 4: hydroxymethylbilane synthase (EC 2.5.1.61). Genes: hemC (SAMN05216203_3305, A0A1I6JU50)
  4 porphobilinogen + H2O = hydroxymethylbilane + 4 NH4(+) [RHEA:13185]
Step 3 of 4: uroporphyrinogen-III synthase (EC 4.2.1.75). Genes: SAMN05216203_3304 (A0A1I6JTZ4)
  hydroxymethylbilane = uroporphyrinogen III + H2O [RHEA:18965]
Step 4 of 4: uroporphyrinogen decarboxylase (EC 4.1.1.37). Genes: hemE (SAMN05216203_3529, A0A1I6K400)
  uroporphyrinogen III + 4 H(+) = coproporphyrinogen III + 4 CO2 [RHEA:19865]

Sub-pathway: protoporphyrinogen-IX from coproporphyrinogen-III (AdoMet route)
Step 1 of 1: coproporphyrinogen dehydrogenase (EC 1.3.98.3). Genes: SAMN05216203_1421 (A0A1I6HQI6)
  coproporphyrinogen III + 2 S-adenosyl-L-methionine = protoporphyrinogen IX + 2 5'-deoxyadenosine + 2 L-methionine + 2 CO2 [RHEA:15425]

Sub-pathway: protoporphyrinogen-IX from coproporphyrinogen-III (O2 route)
Step 1 of 1: coproporphyrinogen oxidase (EC 1.3.3.3). Genes: hemF (SAMN05216203_2252, A0A1I6IFY5)
  coproporphyrinogen III + O2 + 2 H(+) = protoporphyrinogen IX + 2 CO2 + 2 H2O [RHEA:18257]

Sub-pathway: protoporphyrin-IX from protoporphyrinogen-IX
Step 1 of 1. Genes: SAMN05216203_3403 (A0A1I6JX04)
  protoporphyrinogen IX + 3 A = protoporphyrin IX + 3 AH2 [RHEA:62000]

Pathway: protoporphyrin-IX biosynthesis (porphyrin-containing compound metabolism) in Marinobacter daqiaonensis.
